Regulon: MDP0000292449 targets
Species: Malus domestica
Database: PlantRegMap
Method: promoter scan with the factor's binding motif, no further support

Genes with the motif in their promoter (1407):
MDP0000022950, MDP0000026529, MDP0000037177, MDP0000041421, MDP0000059789, MDP0000082263, MDP0000092478, MDP0000119056, MDP0000119361, MDP0000119988, MDP0000120294, MDP0000120436, MDP0000120758, MDP0000121520, MDP0000121576, MDP0000122066, MDP0000122201, MDP0000122393, MDP0000122464, MDP0000123097, MDP0000123102, MDP0000123201, MDP0000123462, MDP0000123650, MDP0000123665,
MDP0000123667, MDP0000123699, MDP0000123806, MDP0000123981, MDP0000124078, MDP0000124316, MDP0000124428, MDP0000124585, MDP0000124943, MDP0000124973, MDP0000125282, MDP0000125401, MDP0000125814, MDP0000125850, MDP0000126049, MDP0000126141, MDP0000126184, MDP0000126492, MDP0000126524, MDP0000126667, MDP0000126801, MDP0000126842, MDP0000127019, MDP0000127282, MDP0000127348,
MDP0000127476, MDP0000127619, MDP0000127699, MDP0000127770, MDP0000127808, MDP0000128183, MDP0000128578, MDP0000128651, MDP0000128791, MDP0000129015, MDP0000129223, MDP0000129377, MDP0000129561, MDP0000129688, MDP0000129787, MDP0000130036, MDP0000130067, MDP0000130389, MDP0000130511, MDP0000130529, MDP0000130871, MDP0000130952, MDP0000130959, MDP0000131065, MDP0000131144,
MDP0000131377, MDP0000131675, MDP0000131687, MDP0000132214, MDP0000132695, MDP0000133055, MDP0000133116, MDP0000133363, MDP0000133552, MDP0000133570, MDP0000133633, MDP0000133794, MDP0000134422, MDP0000134641, MDP0000135025, MDP0000135287, MDP0000135471, MDP0000135496, MDP0000135569, MDP0000135675, MDP0000135922, MDP0000135939, MDP0000136086, MDP0000136423, MDP0000136429,
MDP0000136573, MDP0000136755, MDP0000137277, MDP0000137939, MDP0000138196, MDP0000138500, MDP0000138737, MDP0000138811, MDP0000138862, MDP0000138998, MDP0000139055, MDP0000139211, MDP0000139404, MDP0000139590, MDP0000139674, MDP0000139720, MDP0000139748, MDP0000139820, MDP0000140309, MDP0000140429, MDP0000140671, MDP0000140680, MDP0000140818, MDP0000141774, MDP0000141887,
MDP0000141891, MDP0000142227, MDP0000142241, MDP0000142436, MDP0000142583, MDP0000142698, MDP0000142757, MDP0000142857, MDP0000143005, MDP0000143049, MDP0000143623, MDP0000143692, MDP0000143975, MDP0000144202, MDP0000144551, MDP0000144687, MDP0000144765, MDP0000144792, MDP0000144793, MDP0000144848, MDP0000144888, MDP0000144922, MDP0000145145, MDP0000145498, MDP0000145555,
MDP0000145912, MDP0000146278, MDP0000146350, MDP0000146505, MDP0000146791, MDP0000147181, MDP0000147266, MDP0000147293, MDP0000147704, MDP0000148227, MDP0000148260, MDP0000148461, MDP0000148483, MDP0000148777, MDP0000148887, MDP0000148903, MDP0000149054, MDP0000149107, MDP0000149417, MDP0000149454, MDP0000149843, MDP0000150092, MDP0000150639, MDP0000150776, MDP0000150973,
MDP0000151003, MDP0000151481, MDP0000151652, MDP0000151761, MDP0000151996, MDP0000152343, MDP0000152495, MDP0000152561, MDP0000152754, MDP0000152807, MDP0000153009, MDP0000153154, MDP0000153155, MDP0000153227, MDP0000153229, MDP0000153231, MDP0000153251, MDP0000153421, MDP0000153957, MDP0000153970, MDP0000154438, MDP0000154627, MDP0000154696, MDP0000155008, MDP0000155138,
MDP0000155253, MDP0000155544, MDP0000155575, MDP0000155667, MDP0000156398, MDP0000156410, MDP0000156424, MDP0000156770, MDP0000156830, MDP0000157401, MDP0000157408, MDP0000158045, MDP0000158192, MDP0000158544, MDP0000158576, MDP0000158653, MDP0000159536, MDP0000159733, MDP0000159795, MDP0000160065, MDP0000160087, MDP0000160099, MDP0000160248, MDP0000160506, MDP0000160528,
MDP0000160635, MDP0000161052, MDP0000161505, MDP0000161595, MDP0000161599, MDP0000161623, MDP0000161688, MDP0000161711, MDP0000162149, MDP0000162197, MDP0000162365, MDP0000162444, MDP0000162476, MDP0000162801, MDP0000162933, MDP0000162979, MDP0000163041, MDP0000163170, MDP0000163493, MDP0000163713, MDP0000163755, MDP0000163822, MDP0000164300, MDP0000164577, MDP0000164891,
MDP0000165080, MDP0000165130, MDP0000165356, MDP0000165433, MDP0000165459, MDP0000165503, MDP0000165528, MDP0000165586, MDP0000165832, MDP0000165972, MDP0000166028, MDP0000166781, MDP0000166808, MDP0000167101, MDP0000167227, MDP0000167289, MDP0000167387, MDP0000167495, MDP0000167963, MDP0000168626, MDP0000168683, MDP0000168826, MDP0000169119, MDP0000169234, MDP0000169842,
MDP0000170162, MDP0000170852, MDP0000171121, MDP0000171692, MDP0000171763, MDP0000171861, MDP0000172013, MDP0000172245, MDP0000172287, MDP0000172493, MDP0000172597, MDP0000172675, MDP0000172694, MDP0000173257, MDP0000173641, MDP0000174159, MDP0000174273, MDP0000174305, MDP0000174537, MDP0000174677, MDP0000174739, MDP0000174822, MDP0000175067, MDP0000175588, MDP0000176146,
MDP0000176158, MDP0000176648, MDP0000177347, MDP0000177465, MDP0000177556, MDP0000177641, MDP0000177838, MDP0000177898, MDP0000178319, MDP0000178402, MDP0000178506, MDP0000178596, MDP0000179699, MDP0000180004, MDP0000180011, MDP0000180963, MDP0000181085, MDP0000181528, MDP0000181616, MDP0000182100, MDP0000183257, MDP0000183350, MDP0000183662, MDP0000183686, MDP0000183737,
MDP0000183935, MDP0000184014, MDP0000184111, MDP0000184304, MDP0000184605, MDP0000184809, MDP0000184843, MDP0000184861, MDP0000185211, MDP0000186640, MDP0000186641, MDP0000186701, MDP0000186817, MDP0000186932, MDP0000186964, MDP0000187008, MDP0000187334, MDP0000187476, MDP0000187512, MDP0000187572, MDP0000188148, MDP0000188150, MDP0000188229, MDP0000188585, MDP0000188669,
MDP0000188808, MDP0000189205, MDP0000189292, MDP0000189308, MDP0000189551, MDP0000189610, MDP0000189624, MDP0000190010, MDP0000190724, MDP0000191019, MDP0000191184, MDP0000191253, MDP0000191983, MDP0000192278, MDP0000192306, MDP0000192363, MDP0000192506, MDP0000192789, MDP0000193139, MDP0000193167, MDP0000193660, MDP0000194013, MDP0000194082, MDP0000194215, MDP0000194672,
MDP0000195096, MDP0000195400, MDP0000195482, MDP0000195577, MDP0000195578, MDP0000195741, MDP0000195785, MDP0000195996, MDP0000196287, MDP0000196294, MDP0000196399, MDP0000196499, MDP0000196669, MDP0000197025, MDP0000197340, MDP0000197354, MDP0000197706, MDP0000197975, MDP0000198027, MDP0000198590, MDP0000198697, MDP0000199052, MDP0000199164, MDP0000199266, MDP0000199273,
MDP0000199305, MDP0000199450, MDP0000199499, MDP0000199512, MDP0000199630, MDP0000199799, MDP0000199883, MDP0000199893, MDP0000199925, MDP0000200379, MDP0000200423, MDP0000200431, MDP0000200675, MDP0000200748, MDP0000201103, MDP0000201487, MDP0000201769, MDP0000202051, MDP0000202119, MDP0000202130, MDP0000202546, MDP0000202792, MDP0000203206, MDP0000203552, MDP0000204390,
MDP0000204521, MDP0000204639, MDP0000204736, MDP0000205657, MDP0000205823, MDP0000205873, MDP0000205983, MDP0000206199, MDP0000206346, MDP0000206347, MDP0000206692, MDP0000206973, MDP0000207096, MDP0000207420, MDP0000207523, MDP0000207654, MDP0000208101, MDP0000208345, MDP0000208711, MDP0000208798, MDP0000208843, MDP0000209009, MDP0000209162, MDP0000209214, MDP0000209369,
MDP0000209563, MDP0000210077, MDP0000210109, MDP0000210319, MDP0000210567, MDP0000211096, MDP0000211830, MDP0000212282, MDP0000212567, MDP0000212585, MDP0000212810, MDP0000212881, MDP0000212976, MDP0000213069, MDP0000213180, MDP0000213335, MDP0000213432, MDP0000213440, MDP0000214024, MDP0000214241, MDP0000214291, MDP0000214900, MDP0000215063, MDP0000215272, MDP0000215444,
MDP0000215528, MDP0000215604, MDP0000215630, MDP0000216052, MDP0000216491, MDP0000216505, MDP0000216950, MDP0000217142, MDP0000217331, MDP0000218194, MDP0000218297, MDP0000218451, MDP0000218577, MDP0000218824, MDP0000218979, MDP0000219010, MDP0000219027, MDP0000219216, MDP0000219269, MDP0000219319, MDP0000219781, MDP0000219924, MDP0000220100, MDP0000220571, MDP0000220797,
MDP0000221281, MDP0000221319, MDP0000221435, MDP0000221451, MDP0000221524, MDP0000221702, MDP0000221824, MDP0000221862, MDP0000221867, MDP0000222419, MDP0000222559, MDP0000222628, MDP0000222723, MDP0000223359, MDP0000223480, MDP0000223787, MDP0000223823, MDP0000223864, MDP0000224230, MDP0000224469, MDP0000224931, MDP0000224968, MDP0000225128, MDP0000225236, MDP0000225255,
MDP0000225338, MDP0000225510, MDP0000225796, MDP0000225993, MDP0000226062, MDP0000226104, MDP0000226107, MDP0000226252, MDP0000227082, MDP0000227098, MDP0000227117, MDP0000227333, MDP0000227335, MDP0000227696, MDP0000227773, MDP0000228494, MDP0000228872, MDP0000229126, MDP0000229280, MDP0000229508, MDP0000229889, MDP0000230995, MDP0000231125, MDP0000231144, MDP0000231200,
MDP0000231274, MDP0000231385, MDP0000231427, MDP0000231522, MDP0000231837, MDP0000232338, MDP0000232654, MDP0000232665, MDP0000232743, MDP0000232876, MDP0000232899, MDP0000233650, MDP0000233721, MDP0000234868, MDP0000235357, MDP0000235446, MDP0000235569, MDP0000235962, MDP0000236521, MDP0000236589, MDP0000236620, MDP0000236916, MDP0000237042, MDP0000237156, MDP0000237536,
MDP0000237545, MDP0000237556, MDP0000237604, MDP0000237690, MDP0000238103, MDP0000238529, MDP0000238744, MDP0000238866, MDP0000238943, MDP0000239006, MDP0000239489, MDP0000239505, MDP0000239834, MDP0000240032, MDP0000240039, MDP0000240160, MDP0000240250, MDP0000240516, MDP0000240673, MDP0000241245, MDP0000241262, MDP0000241545, MDP0000241880, MDP0000241903, MDP0000242195,
MDP0000242287, MDP0000242664, MDP0000242926, MDP0000243178, MDP0000243650, MDP0000244386, MDP0000244658, MDP0000244939, MDP0000245055, MDP0000245413, MDP0000245516, MDP0000245963, MDP0000246528, MDP0000246812, MDP0000247118, MDP0000247255, MDP0000247551, MDP0000247881, MDP0000248593, MDP0000248778, MDP0000248817, MDP0000249052, MDP0000249262, MDP0000249278, MDP0000249523,
MDP0000249564, MDP0000250194, MDP0000250426, MDP0000250487, MDP0000250689, MDP0000250724, MDP0000250873, MDP0000250933, MDP0000251244, MDP0000251465, MDP0000252165, MDP0000252427, MDP0000252440, MDP0000252561, MDP0000252649, MDP0000252740, MDP0000252859, MDP0000253112, MDP0000253199, MDP0000253221, MDP0000253318, MDP0000253600, MDP0000253618, MDP0000253638, MDP0000253903,
MDP0000254143, MDP0000254297, MDP0000254317, MDP0000254533, MDP0000254582, MDP0000254903, MDP0000255067, MDP0000255421, MDP0000255857, MDP0000255915, MDP0000256068, MDP0000256148, MDP0000256414, MDP0000256498, MDP0000257478, MDP0000257583, MDP0000257764, MDP0000257852, MDP0000258610, MDP0000258621, MDP0000258780, MDP0000258838, MDP0000258929, MDP0000258946, MDP0000258998,
MDP0000259681, MDP0000259730, MDP0000259867, MDP0000259871, MDP0000260326, MDP0000260772, MDP0000261187, MDP0000261644, MDP0000261953, MDP0000261992, MDP0000262281, MDP0000262628, MDP0000262639, MDP0000263107, MDP0000263322, MDP0000263328, MDP0000263658, MDP0000264245, MDP0000264326, MDP0000264861, MDP0000265187, MDP0000265580, MDP0000265654, MDP0000266289, MDP0000266291,
MDP0000266449, MDP0000266653, MDP0000266757, MDP0000266998, MDP0000267154, MDP0000267318, MDP0000267350, MDP0000267416, MDP0000267622, MDP0000268260, MDP0000269105, MDP0000269390, MDP0000269433, MDP0000269735, MDP0000269939, MDP0000270322, MDP0000271344, MDP0000271349, MDP0000272376, MDP0000272478, MDP0000272502, MDP0000272544, MDP0000272778, MDP0000272841, MDP0000273574,
MDP0000273851, MDP0000274257, MDP0000274583, MDP0000274864, MDP0000274894, MDP0000275265, MDP0000275270, MDP0000275347, MDP0000275724, MDP0000275730, MDP0000275731, MDP0000275985, MDP0000276247, MDP0000276435, MDP0000276441, MDP0000276623, MDP0000276705, MDP0000277391, MDP0000277474, MDP0000279090, MDP0000279409, MDP0000279431, MDP0000279783, MDP0000280527, MDP0000280653,
MDP0000280662, MDP0000280936, MDP0000281474, MDP0000281479, MDP0000281613, MDP0000281635, MDP0000281749, MDP0000282095, MDP0000282272, MDP0000282421, MDP0000282505, MDP0000282855, MDP0000282889, MDP0000283581, MDP0000283994, MDP0000284119, MDP0000284163, MDP0000284833, MDP0000285022, MDP0000285384, MDP0000285894, MDP0000286180, MDP0000286385, MDP0000286691, MDP0000287262,
MDP0000287328, MDP0000287448, MDP0000287890, MDP0000288021, MDP0000289008, MDP0000289257, MDP0000289418, MDP0000289424, MDP0000289537, MDP0000290205, MDP0000290731, MDP0000290812, MDP0000290880, MDP0000291142, MDP0000291184, MDP0000291544, MDP0000291624, MDP0000291743, MDP0000291883, MDP0000291919, MDP0000292228, MDP0000292294, MDP0000292434, MDP0000292537, MDP0000293178,
MDP0000293203, MDP0000293641, MDP0000293892, MDP0000294034, MDP0000294116, MDP0000294209, MDP0000294381, MDP0000294505, MDP0000294750, MDP0000294807, MDP0000295227, MDP0000295438, MDP0000295653, MDP0000295772, MDP0000295851, MDP0000295912, MDP0000296110, MDP0000296116, MDP0000296569, MDP0000297244, MDP0000297529, MDP0000297780, MDP0000297834, MDP0000298032, MDP0000298189,
MDP0000298424, MDP0000298429, MDP0000298527, MDP0000298545, MDP0000298650, MDP0000298828, MDP0000299182, MDP0000299274, MDP0000299504, MDP0000299506, MDP0000299639, MDP0000300171, MDP0000300384, MDP0000300408, MDP0000300726, MDP0000300805, MDP0000300883, MDP0000300891, MDP0000301011, MDP0000301405, MDP0000301453, MDP0000301638, MDP0000301639, MDP0000301808, MDP0000301884,
MDP0000302843, MDP0000302844, MDP0000303041, MDP0000303178, MDP0000303280, MDP0000303417, MDP0000303431, MDP0000303536, MDP0000303644, MDP0000303926, MDP0000304113, MDP0000304293, MDP0000304455, MDP0000305055, MDP0000305167, MDP0000305350, MDP0000305697, MDP0000305830, MDP0000305853, MDP0000306108, MDP0000306342, MDP0000306344, MDP0000306372, MDP0000307102, MDP0000307441,
MDP0000307719, MDP0000307988, MDP0000308456, MDP0000308689, MDP0000308711, MDP0000308863, MDP0000308924, MDP0000309125, MDP0000309189, MDP0000310179, MDP0000310200, MDP0000310513, MDP0000310866, MDP0000310940, MDP0000311043, MDP0000311461, MDP0000311504, MDP0000311705, MDP0000311820, MDP0000311856, MDP0000312372, MDP0000312395, MDP0000312640, MDP0000312660, MDP0000312875,
MDP0000313439, MDP0000313615, MDP0000314018, MDP0000314073, MDP0000314111, MDP0000314116, MDP0000314211, MDP0000314244, MDP0000314295, MDP0000314373, MDP0000314476, MDP0000314752, MDP0000314756, MDP0000315037, MDP0000315537, MDP0000316085, MDP0000316135, MDP0000316178, MDP0000316310, MDP0000316379, MDP0000316396, MDP0000316658, MDP0000316819, MDP0000317313, MDP0000317726,
MDP0000317970, MDP0000317974, MDP0000318547, MDP0000319110, MDP0000319119, MDP0000319146, MDP0000319195, MDP0000319314, MDP0000319447, MDP0000319453, MDP0000319776, MDP0000319956, MDP0000319964, MDP0000320298, MDP0000320333, MDP0000320381, MDP0000320462, MDP0000320703, MDP0000320809, MDP0000320844, MDP0000321050, MDP0000321077, MDP0000321137, MDP0000321157, MDP0000321469,
MDP0000323212, MDP0000323731, MDP0000324154, MDP0000325482, MDP0000325949, MDP0000327975, MDP0000328146, MDP0000328568, MDP0000328790, MDP0000329194, MDP0000329773, MDP0000330325, MDP0000330372, MDP0000330652, MDP0000331388, MDP0000332237, MDP0000332474, MDP0000333174, MDP0000333298, MDP0000333394, MDP0000333431, MDP0000333442, MDP0000336313, MDP0000339553, MDP0000339558,
MDP0000339583, MDP0000339955, MDP0000340590, MDP0000340776, MDP0000341582, MDP0000341673, MDP0000341784, MDP0000343332, MDP0000343741, MDP0000345084, MDP0000345601, MDP0000347675, MDP0000348040, MDP0000349581, MDP0000350229, MDP0000351619, MDP0000351627, MDP0000352079, MDP0000352658, MDP0000353826, MDP0000353975, MDP0000354088, MDP0000354131, MDP0000354609, MDP0000354666,
MDP0000354678, MDP0000354775, MDP0000355230, MDP0000356801, MDP0000357057, MDP0000357204, MDP0000357409, MDP0000357449, MDP0000357456, MDP0000357820, MDP0000357922, MDP0000357968, MDP0000358111, MDP0000358345, MDP0000358414, MDP0000358462, MDP0000358864, MDP0000358998, MDP0000359313, MDP0000359492, MDP0000359747, MDP0000361351, MDP0000361947, MDP0000362001, MDP0000362286,
MDP0000362980, MDP0000362981, MDP0000363995, MDP0000364214, MDP0000364258, MDP0000367260, MDP0000367919, MDP0000368275, MDP0000370090, MDP0000370726, MDP0000372674, MDP0000373350, MDP0000374891, MDP0000375310, MDP0000376563, MDP0000376617, MDP0000377788, MDP0000378695, MDP0000380330, MDP0000381157, MDP0000383616, MDP0000385140, MDP0000385451, MDP0000390429, MDP0000391472,
MDP0000393137, MDP0000394761, MDP0000396403, MDP0000396687, MDP0000398093, MDP0000398153, MDP0000398807, MDP0000398980, MDP0000399491, MDP0000400911, MDP0000401001, MDP0000401407, MDP0000402183, MDP0000403797, MDP0000408508, MDP0000408705, MDP0000408851, MDP0000409805, MDP0000411909, MDP0000412275, MDP0000412469, MDP0000413208, MDP0000415109, MDP0000416466, MDP0000418201,
MDP0000418633, MDP0000419151, MDP0000419574, MDP0000421222, MDP0000421759, MDP0000421777, MDP0000424117, MDP0000426442, MDP0000427750, MDP0000431680, MDP0000432951, MDP0000439124, MDP0000441109, MDP0000444794, MDP0000446003, MDP0000447157, MDP0000449711, MDP0000457940, MDP0000459909, MDP0000462344, MDP0000463119, MDP0000464276, MDP0000465094, MDP0000465400, MDP0000469193,
MDP0000470422, MDP0000480064, MDP0000480926, MDP0000482754, MDP0000483150, MDP0000483540, MDP0000486925, MDP0000492018, MDP0000492069, MDP0000492089, MDP0000492916, MDP0000495733, MDP0000495887, MDP0000496435, MDP0000499107, MDP0000501923, MDP0000502306, MDP0000504390, MDP0000509993, MDP0000516217, MDP0000518168, MDP0000518858, MDP0000523205, MDP0000523206, MDP0000524384,
MDP0000527520, MDP0000528429, MDP0000529313, MDP0000529756, MDP0000532244, MDP0000533298, MDP0000533318, MDP0000537135, MDP0000545274, MDP0000545900, MDP0000547558, MDP0000549726, MDP0000550915, MDP0000551700, MDP0000552224, MDP0000552995, MDP0000554411, MDP0000556320, MDP0000556668, MDP0000560467, MDP0000561727, MDP0000563182, MDP0000564427, MDP0000564884, MDP0000565104,
MDP0000568204, MDP0000569930, MDP0000573529, MDP0000575742, MDP0000578396, MDP0000579643, MDP0000581014, MDP0000581262, MDP0000581822, MDP0000584505, MDP0000587654, MDP0000592035, MDP0000593435, MDP0000593593, MDP0000594281, MDP0000596217, MDP0000596439, MDP0000596604, MDP0000597667, MDP0000600195, MDP0000600742, MDP0000601938, MDP0000606061, MDP0000609114, MDP0000617020,
MDP0000617021, MDP0000617328, MDP0000617871, MDP0000618411, MDP0000620549, MDP0000623166, MDP0000624059, MDP0000624583, MDP0000627043, MDP0000632145, MDP0000632731, MDP0000633294, MDP0000633689, MDP0000635132, MDP0000635945, MDP0000636632, MDP0000637839, MDP0000639833, MDP0000640146, MDP0000641449, MDP0000642077, MDP0000642787, MDP0000643705, MDP0000643891, MDP0000646871,
MDP0000651073, MDP0000653125, MDP0000653901, MDP0000654033, MDP0000656260, MDP0000663430, MDP0000665118, MDP0000670268, MDP0000671190, MDP0000671766, MDP0000671808, MDP0000673080, MDP0000674530, MDP0000675952, MDP0000676886, MDP0000678128, MDP0000678327, MDP0000679401, MDP0000679688, MDP0000679786, MDP0000680183, MDP0000681654, MDP0000682817, MDP0000684571, MDP0000684830,
MDP0000686562, MDP0000688188, MDP0000689999, MDP0000690689, MDP0000691026, MDP0000691472, MDP0000692392, MDP0000695091, MDP0000695512, MDP0000697271, MDP0000697535, MDP0000699844, MDP0000699845, MDP0000699864, MDP0000701401, MDP0000702081, MDP0000702277, MDP0000703059, MDP0000703640, MDP0000705752, MDP0000708928, MDP0000709297, MDP0000710467, MDP0000712023, MDP0000716498,
MDP0000721019, MDP0000722508, MDP0000722827, MDP0000724590, MDP0000724726, MDP0000725149, MDP0000725571, MDP0000727038, MDP0000727115, MDP0000728394, MDP0000730308, MDP0000731379, MDP0000731702, MDP0000734523, MDP0000735317, MDP0000737023, MDP0000737199, MDP0000737245, MDP0000738303, MDP0000738469, MDP0000739331, MDP0000741412, MDP0000742228, MDP0000742243, MDP0000745223,
MDP0000745534, MDP0000746184, MDP0000753366, MDP0000754012, MDP0000754298, MDP0000754682, MDP0000757883, MDP0000757934, MDP0000758582, MDP0000760179, MDP0000764585, MDP0000767216, MDP0000767257, MDP0000767407, MDP0000768962, MDP0000771633, MDP0000771693, MDP0000775293, MDP0000776813, MDP0000779322, MDP0000780199, MDP0000780887, MDP0000781483, MDP0000782166, MDP0000784692,
MDP0000786034, MDP0000786463, MDP0000792275, MDP0000792371, MDP0000792463, MDP0000793302, MDP0000793371, MDP0000794782, MDP0000795354, MDP0000800363, MDP0000804946, MDP0000807738, MDP0000811844, MDP0000816071, MDP0000817646, MDP0000823812, MDP0000823956, MDP0000826832, MDP0000827657, MDP0000834216, MDP0000835941, MDP0000836708, MDP0000837618, MDP0000837997, MDP0000839371,
MDP0000844208, MDP0000845959, MDP0000846800, MDP0000846861, MDP0000847152, MDP0000847955, MDP0000849000, MDP0000849067, MDP0000849284, MDP0000849495, MDP0000849866, MDP0000849985, MDP0000850418, MDP0000851102, MDP0000851695, MDP0000857608, MDP0000857661, MDP0000857799, MDP0000858290, MDP0000858314, MDP0000863026, MDP0000864726, MDP0000864852, MDP0000867775, MDP0000867916,
MDP0000869084, MDP0000869129, MDP0000869545, MDP0000870333, MDP0000870496, MDP0000871291, MDP0000874419, MDP0000874953, MDP0000876796, MDP0000879911, MDP0000881169, MDP0000881763, MDP0000885756, MDP0000886675, MDP0000894463, MDP0000894933, MDP0000895313, MDP0000897855, MDP0000899702, MDP0000900345, MDP0000901621, MDP0000901688, MDP0000902635, MDP0000905103, MDP0000908138,
MDP0000909606, MDP0000913001, MDP0000915255, MDP0000916112, MDP0000917325, MDP0000920404, MDP0000921033, MDP0000922723, MDP0000923094, MDP0000923777, MDP0000924199, MDP0000924905, MDP0000928990, MDP0000930859, MDP0000933146, MDP0000933791, MDP0000934489, MDP0000937987, MDP0000939989, MDP0000940883, MDP0000941653, MDP0000942238, MDP0000943446, MDP0000945028, MDP0000945064,
MDP0000945338, MDP0000946475, MDP0000947532, MDP0000948518, MDP0000948690, MDP0000949017, MDP0000950999
